Pathway: Pantothenate and CoA biosynthesis - Methanohalobium evestigatum
KEGG pathway mev00770
Organism: Methanohalobium evestigatum (Prokaryotes > Archaea > Methanobacteriota > Methanohalobium)
Projected from a reference pathway through KEGG orthologs, so not all of it need apply to this organism.
Class: Metabolism > Metabolism of cofactors and vitamins

Coenzyme A biosynthesis, archaea, 2-oxoisovalerate => 4-phosphopantoate => CoA (module M00914, partly present):
1) 3-Methyl-2-oxobutanoic acid => 2-Dehydropantoate. Reaction R01226. No gene is listed for this step.
2) 2-Dehydropantoate <=> (R)-Pantoate. Reaction R02472. No gene is listed for this step.
3) (R)-Pantoate => (R)-4-Phosphopantoate. ATP + (R)-Pantoate <=> ADP + (R)-4-Phosphopantoate (R09378, EC 2.7.1.169). Catalysed by pantoate kinase: Metev_0805.
4) (R)-4-Phosphopantoate => D-4'-Phosphopantothenate. ATP + (R)-4-Phosphopantoate + beta-Alanine <=> AMP + Diphosphate + D-4'-Phosphopantothenate (R09379, EC 6.3.2.36). Catalysed by 4-phosphopantoate---beta-alanine ligase: Metev_0804.
5) D-4'-Phosphopantothenate => (R)-4'-Phosphopantothenoyl-L-cysteine. CTP + D-4'-Phosphopantothenate + L-Cysteine <=> CMP + Diphosphate + (R)-4'-Phosphopantothenoyl-L-cysteine (R04231, EC 6.3.2.5). Catalysed by phosphopantothenoylcysteine decarboxylase / phosphopantothenate---cysteine ligase: Metev_0806.
6) (R)-4'-Phosphopantothenoyl-L-cysteine => Pantetheine 4'-phosphate. (R)-4'-Phosphopantothenoyl-L-cysteine <=> Pantetheine 4'-phosphate + CO2 (R03269, EC 4.1.1.36). Catalysed by phosphopantothenoylcysteine decarboxylase / phosphopantothenate---cysteine ligase: Metev_0806.
7) Pantetheine 4'-phosphate <=> Dephospho-CoA. ATP + Pantetheine 4'-phosphate <=> Diphosphate + Dephospho-CoA (R03035, EC 2.7.7.3). Catalysed by pantetheine-phosphate adenylyltransferase: Metev_2181.
8) Dephospho-CoA => CoA. GTP + Dephospho-CoA <=> GDP + CoA (R12608, EC 2.7.1.237). Catalysed by GTP-dependent dephospho-CoA kinase: Metev_0570.

Further reactions:
- L-Valine <=> 3-Methyl-2-oxobutanoic acid. L-Valine + 2-Oxoglutarate <=> 3-Methyl-2-oxobutanoic acid + L-Glutamate (R01214, EC 2.6.1.42). Catalysed by branched-chain amino acid aminotransferase: Metev_1885.
- L-Aspartate => beta-Alanine. L-Aspartate <=> beta-Alanine + CO2 (R00489, EC 4.1.1.11). Catalysed by tyrosine decarboxylase / aspartate 1-decarboxylase: Metev_2260.
- Pyruvate => (S)-2-Acetolactate. (S)-2-Acetolactate + CO2 <=> 2 Pyruvate (R00226, EC 2.2.1.6). Catalysed by acetolactate synthase I/II/III large subunit: Metev_2230, Metev_0744; acetolactate synthase I/III small subunit: Metev_0745.
- (S)-2-Acetolactate => (R)-2,3-Dihydroxy-3-methylbutanoate. (R)-2,3-Dihydroxy-3-methylbutanoate + NADP+ <=> (S)-2-Acetolactate + NADPH + H+ (R04439, EC 1.1.1.86). Catalysed by ketol-acid reductoisomerase: Metev_0746.
- (R)-2,3-Dihydroxy-3-methylbutanoate => 3-Methyl-2-oxobutanoic acid. (R)-2,3-Dihydroxy-3-methylbutanoate <=> 3-Methyl-2-oxobutanoic acid + H2O (R04441, EC 4.2.1.9). Catalysed by dihydroxy-acid dehydratase: Metev_1383.

Modules complete in this genome:
- Valine/isoleucine biosynthesis, pyruvate => valine / 2-oxobutanoate => isoleucine (M00019)
